Organism: Xenopus tropicalis

Inferred computationally, by protein orthology, from the curated human pathway; names of forms and residue numbers follow that pathway's proteins.

Steps in order:

Reaction 1: ALOX5 oxidises 18(S)-HEPE to 5(S)-Hp-18(S)-HEPE
18(S)-HEPE + O2 -> 5(S)-Hp-18(S)-HEPE
Takes place in: cytosol
Catalysed by: ALOX5(1-674), oxidoreductase activity, acting on single donors with incorporation of molecular oxygen (EC 1.13)
Where:
  5(S)-Hp-18(S)-HEPE = (5S)-hydroperoxy-(18S)-hydroxy-(6E,8Z,11Z,14Z,16E)-icosapentaenoate
References, PMID: 22450811, 17114001
Next: step 2

Reaction 2: ALOX5 oxidises 5(S)-Hp-18(S)-HEPE to 5S,6S-epoxy-18(S)-HEPE
5(S)-Hp-18(S)-HEPE + O2 -> 5(S)6-epoxy-18S-HEPE
Takes place in: cytosol
Catalysed by: ALOX5(1-674), oxidoreductase activity, acting on single donors with incorporation of molecular oxygen (EC 1.13)
References, PMID: 22450811, 17114001
Next: step 3

Reaction 3: LTA4H:Zn2+ hydrolyses 5S,6S-epoxy-18(S)-HEPE to 18(S)-RvE1
H2O + 5(S)6-epoxy-18S-HEPE -> 18(S)-RvE1
Takes place in: cytosol
Catalysed by: LTA4H:Zn2+, epoxide hydrolase activity (EC 3.3.2.10)
Where:
  18(S)-RvE1 = (18S)-resolvin E1(1-)
  LTA4H:Zn2+ = complex of LTA4H, Zn2+
References, PMID: 18437155, 21206090, 2995393
Next: step 4

Reaction 4: HPGD dimer oxidises 18(S)-RvE1 to 18-oxo-RvE1
18(S)-RvE1 + NAD -> 18-oxo-RvE1 + NADH
Takes place in: cytosol
Catalysed by: HPGD dimer, 15-hydroxyprostaglandin dehydrogenase (NAD+) activity (EC 1.1.1.141)
Where:
  18-oxo-RvE1 = 18-oxoresolvin E1(1-)
  HPGD dimer = complex of 2 HPGD
References, PMID: 18292578, 16757471

Members (3): alox5, hpgd, lta4h

Name of the pathway: Biosynthesis of E-series 18(S)-resolvins
Reactome R-XTR-9018896; GO: long-chain fatty acid biosynthetic process (GO:0042759)

Part of: Biosynthesis of EPA-derived SPMs

References, PMID: 28900017, 28694914, 16112645, 28573063, 21766791